Glycine cleavage in Pseudoclavibacter Marseille-Q3772

Genome GCF_916618895.1 (Actinomycetota); 1 of 5 orthologous groups present.

- Lpd, Dihydrolipoyl dehydrogenase (COG1249; EC 1.8.1.4): LG370_RS01660 (WP_225751107.1, 457 aa), LG370_RS02820 (WP_225751316.1, 466 aa), LG370_RS07795 (WP_225752191.1, 475 aa)
  N(6)-[(R)-dihydrolipoyl]-L-lysyl-[protein] + NAD(+) = N(6)-[(R)-lipoyl]-L-lysyl-[protein] + NADH + H(+)
Not found in this genome: GcvP1 (COG0403), GcvP2 (COG1003), GcvT (COG0404), GcvH (COG0509)
